# Mammaliicoccus sciuri GDQ20D70P

Carbohydrate-active enzymes of this genome, by CAZy family (locus or protein name [GenBank protein]).
Taxonomy ID: 1296
Lineage: cellular organisms; Bacteria; Bacillati; Bacillota; Bacilli; Caryophanales; Staphylococcaceae; Mammaliicoccus
Glycoside Hydrolases (GH) in 28 proteins; GlycosylTransferases (GT) in 27 proteins; Carbohydrate Esterases (CE) in 1 proteins; Carbohydrate-Binding Modules (CBM) in 7 proteins

GH1 (4): JRU67_00790 (AscB) [QRN92607.1]; JRU67_13255 (AscB) [QRN90995.1]; JRU67_02020 [QRN91623.1]; JRU67_13250 [QRN90994.1]
GH4 (4): JRU67_00635 [QRN91378.1]; JRU67_13305 [QRN91003.1]; JRU67_01485 [QRN91526.1]; JRU67_13155 [QRN90976.1]
GH13 (2): JRU67_14355 (TreC) [QRN91182.1]; JRU67_03685 [QRN92637.1]
GH20 (1): JRU67_00970 [QRN92611.1]
GH23 (2): JRU67_14575 [QRN91222.1]; JRU67_14950 [QRN92767.1]
GH25 (1): JRU67_13500 [QRN91039.1]
GH31 (1): JRU67_05270 [QRN92195.1]
GH32 (2): JRU67_04370 [QRN92048.1]; JRU67_01455 [QRN91520.1]
GH35 (1): JRU67_01805 [QRN91583.1]
GH73 (3): JRU67_03005 [QRN92630.1]; JRU67_05690 [QRN92267.1]; JRU67_10580 [QRN90500.1]
GH101 (1): JRU67_09850 [QRN92681.1]
GH170 (2): JRU67_02225 [QRN91657.1]; JRU67_02845 [QRN91765.1]
GHnc (4): JRU67_01920 [QRN91604.1]; JRU67_13185 [QRN90982.1]; JRU67_11780 [QRN90722.1]; JRU67_10990 [QRN90573.1]
GT2 (8): JRU67_10460 [QRN92684.1]; JRU67_00525 [QRN91358.1]; JRU67_12950 [QRN90939.1]; JRU67_13095 [QRN90964.1]; JRU67_09010 [QRN90202.1]; JRU67_08735 [QRN90151.1]; JRU67_09085 [QRN90216.1]; JRU67_10505 [QRN90487.1]
GT4 (9): JRU67_13145 [QRN90974.1]; JRU67_13105 [QRN90966.1]; JRU67_00260 (GtfA) [QRN91316.1]; JRU67_13165 [QRN90978.1]; JRU67_13115 [QRN90968.1]; JRU67_10480 [QRN90482.1]; JRU67_10435 [QRN90474.1]; JRU67_07580 (BshA) [QRN89935.1]; JRU67_10445 [QRN90476.1]
GT8 (1): JRU67_00265 (GtfB) [QRN91317.1]
GT26 (1): JRU67_10555 [QRN92685.1]
GT28 (2): JRU67_10775 [QRN90533.1]; JRU67_07795 [QRN89974.1]
GT51 (3): JRU67_05955 [QRN92317.1]; JRU67_05010 (SgtB) [QRN92171.1]; JRU67_07620 [QRN89943.1]
GT119 (2): JRU67_04145 [QRN92012.1]; JRU67_10075 [QRN90404.1]
GTnc (1): JRU67_08655 [QRN90135.1]
CE9 (1): JRU67_05325 (NagA) [QRN92206.1]
CBM50 (3): JRU67_11535 [QRN90677.1]; JRU67_11285 [QRN90628.1]; JRU67_07440 [QRN89908.1]
CBM50+CBM50 (3): JRU67_12150 [QRN90792.1]; JRU67_04105 [QRN92004.1]; JRU67_02755 [QRN91748.1]
CBM50+CBM50+CBM50 (1): JRU67_03725 [QRN91931.1]